Lysine biosynthesis - Erysipelothrix piscisicarius
KEGG pathway eri00300
Organism: Erysipelothrix piscisicarius (Prokaryotes > Bacteria > other Bacillota > Erysipelothrix)
Projected from a reference pathway through KEGG orthologs, so not all of it need apply to this organism.
Class: Metabolism > Amino acid metabolism

Reactions:
  N-Acetyl-L-2-amino-6-oxopimelate => N6-Acetyl-LL-2,6-diaminoheptanedioate. N6-Acetyl-LL-2,6-diaminoheptanedioate + 2-Oxoglutarate <=> N-Acetyl-L-2-amino-6-oxopimelate + L-Glutamate (R04467, EC 2.6.1.-). Catalysed by aminotransferase: EEI45_06825.
  N-Succinyl-LL-2,6-diaminoheptanedioate => LL-2,6-Diaminoheptanedioate. N-Succinyl-LL-2,6-diaminoheptanedioate + H2O <=> Succinate + LL-2,6-Diaminoheptanedioate (R02734, EC 3.5.1.18). Catalysed by succinyl-diaminopimelate desuccinylase: EEI45_06460.
  meso-2,6-Diaminoheptanedioate => UDP-N-acetylmuramoyl-L-alanyl-gamma-D-glutamyl-meso-2,6-diaminopimelate. ATP + UDP-N-acetylmuramoyl-L-alanyl-D-glutamate + meso-2,6-Diaminoheptanedioate <=> ADP + Orthophosphate + UDP-N-acetylmuramoyl-L-alanyl-gamma-D-glutamyl-meso-2,6-diaminopimelate (R02788, EC 6.3.2.13). Catalysed by UDP-N-acetylmuramoyl-L-alanyl-D-glutamate--2,6-diaminopimelate ligase: EEI45_05225.
  UDP-N-acetylmuramoyl-L-alanyl-gamma-D-glutamyl-meso-2,6-diaminopimelate => UDP-N-acetylmuramoyl-L-alanyl-D-glutamyl-6-carboxy-L-lysyl-D-alanyl-D-alanine. ATP + UDP-N-acetylmuramoyl-L-alanyl-gamma-D-glutamyl-meso-2,6-diaminopimelate + D-Alanyl-D-alanine <=> ADP + Orthophosphate + UDP-N-acetylmuramoyl-L-alanyl-D-glutamyl-6-carboxy-L-lysyl-D-alanyl-D-alanine (R04617, EC 6.3.2.10). Catalysed by UDP-N-acetylmuramoyl-tripeptide--D-alanyl-D-alanine ligase: EEI45_06750.
